Translation factors in Nitratiruptor SB155-2

Genome GCF_000010325.1 (Campylobacterota); 11 of 21 orthologous groups present.

- TufA, Translation elongation factor EF-Tu, a GTPase (COG0050): NIS_RS01430 (WP_012081637.1, 399 aa)
- Pth, Peptidyl-tRNA hydrolase (COG0193; EC 3.1.1.29): NIS_RS02075 (WP_012081762.1, 188 aa)
  an N-acyl-L-alpha-aminoacyl-tRNA + H2O = an N-acyl-L-amino acid + a tRNA + H(+)
- PrfA, Protein chain release factor RF1 (COG0216): NIS_RS00545 (WP_011979647.1, 354 aa)
- Efp, Translation elongation factor P (EF-P)/translation initiation factor 5A (eIF-5A) (COG0231): NIS_RS03680 (WP_012082047.1, 188 aa)
- Tsf, Translation elongation factor EF-Ts (COG0264): NIS_RS08185 (WP_012082906.1, 305 aa)
- InfC, Translation initiation factor IF-3 (COG0290): NIS_RS00575 (WP_011979652.1, 177 aa)
- InfA, Translation initiation factor IF-1 (COG0361): NIS_RS01330 (WP_012081621.1, 72 aa)
- FusA, Translation elongation factor EF-G, a GTPase (COG0480): NIS_RS01495 (WP_012081649.1, 692 aa)
- InfB, Translation initiation factor IF-2, a GTPase (COG0532): NIS_RS02280 (WP_012081798.1, 843 aa)
- GCD2, Translation initiation factor 2B subunit, eIF-2B alpha/beta/delta family (COG1184): NIS_RS09970 (WP_012081947.1, 250 aa)
- PrfB, Protein chain release factor PrfB (COG1186): NIS_RS08175 (WP_012082904.1, 368 aa)
Not found in this genome: SUI1 (COG0023), SUI2 (COG1093), eRF1 (COG1503), GCD7 (COG1601), TIF6 (COG1976), EFB1 (COG2092), SelB (COG3276), PrfC (COG4108), TEF1 (COG5256), GCD11 (COG5257)
